RNA processing > organelle machinery > pre-mRNA splicing > mitochondrial RNA splicing > group-II intron splicing > type-II splicing factor (nMAT3/4)
Trochodendron aralioides, MapMan bin assignment (PLAZA 5.0)

Identifier: 16.11.4.2.1.3
Parent bin: RNA processing > organelle machinery > pre-mRNA splicing > mitochondrial RNA splicing > group-II intron splicing

Genes assigned to this bin (2):
- TAR628G1743
- TAR580G0003
